DTTP biosynthesis in Nocardia wallacei

Class: Pyrimidine metabolism. Proteins placed by automatic annotation (unreviewed entries).

Member: thymidylate synthase (EC 2.1.1.45). Genes: thyA (NWFMUON74_63850, A0A7G1KWR5)
  dUMP + (6R)-5,10-methylene-5,6,7,8-tetrahydrofolate = 7,8-dihydrofolate + dTMP [RHEA:12104]
